Predicted complex PBX1-PBX2-PBX3-PKNOX1 and others
Organism: Homo sapiens
Complex Portal accession: CPX-10771

Components:
1. PBX1 (Pre-B-cell leukemia transcription factor 1, UniProt P40424)
2. PBX2 (Pre-B-cell leukemia transcription factor 2, UniProt P40425)
3. PBX3 (Pre-B-cell leukemia transcription factor 3, UniProt P40426)
4. PKNOX1 (Homeobox protein PKNOX1, UniProt P55347)
5. PKNOX2 (Homeobox protein PKNOX2, UniProt Q96KN3)

hu.MAP: huMAP3_06535.1
Evidence: machine learning method evidence used in automatic assertion (ECO:0008004)